Pyrimidine salvage in Thermobispora bispora DSM 43833

Genome GCF_000092645.1 (Actinomycetota); 7 of 11 orthologous groups present.

- Cdd, Cytidine deaminase (COG0295; EC 3.5.4.5): TBIS_RS03410 (WP_013130939.1, 129 aa)
  (1) cytidine + H2O + H(+) = uridine + NH4(+). (2) 2'-deoxycytidine + H2O + H(+) = 2'-deoxyuridine + NH4(+)
- SsnA, Cytosine deaminase (COG0402; EC 3.5.4.1): TBIS_RS04815 (WP_013131221.1, 446 aa), TBIS_RS06690 (WP_013131587.1, 451 aa)
  cytosine + H2O + H(+) = uracil + NH4(+)
- Upp, Uracil phosphoribosyltransferase (COG0035; EC 2.4.2.9): TBIS_RS17655 (WP_013133760.1, 212 aa)
  UMP + diphosphate = 5-phospho-alpha-D-ribose 1-diphosphate + uracil
- PyrR, Uracil phosphoribosyltransferase (COG2065; EC 2.4.2.9): TBIS_RS06765 (WP_013131602.1, 185 aa)
  UMP + diphosphate = 5-phospho-alpha-D-ribose 1-diphosphate + uracil
- DeoA, Thymidine phosphorylase (COG0213; EC 2.4.2.4): TBIS_RS03415 (WP_013130940.1, 428 aa)
  thymidine + phosphate = 2-deoxy-alpha-D-ribose 1-phosphate + thymine
- NrdA, Ribonucleotide reductase alpha subunit (COG0209; EC 1.17.4.1): TBIS_RS12010 (WP_013132661.1, 938 aa)
  a 2'-deoxyribonucleoside 5'-diphosphate + [thioredoxin]-disulfide + H2O = a ribonucleoside 5'-diphosphate + [thioredoxin]-dithiol
- URH1, Pyrimidine-specific ribonucleoside hydrolase (COG1957; EC 3.2.2.8): TBIS_RS12825 (WP_013132822.1, 313 aa)
  a pyrimidine ribonucleoside + H2O = a pyrimidine nucleobase + D-ribose
Not found in this genome: Udk (COG0572), NrdB (COG0208), Tdk (COG1435), Udp (COG2820)
